Organism: Trichoderma harzianum CBS 226.95. Proteins placed by automatic annotation (unreviewed entries).

Sub-pathway: D-glucuronate from myo-inositol
Step 1 of 1: inositol oxygenase (EC 1.13.99.1). Genes: M431DRAFT_506740 (A0A2T4AIY8)
  myo-inositol + O2 = D-glucuronate + H2O + H(+) [RHEA:23696]

Pathway: myo-inositol degradation into D-glucuronate (polyol metabolism) in Trichoderma harzianum CBS 226.95.
